Fatty Acid Degradation in Pseudomonas entomophila L48
Subsystem of KBase model GCF_000026105.1, a genome-scale metabolic model of Pseudomonas entomophila L48. It holds 7 reactions and 12 genes.
The model file names no subsystems; reactions are grouped by the subsystem or pathway that their identifiers have in BiGG, VMH, KEGG or MetaCyc, so a group may be only a fragment of its pathway.

1. (S)-3-Hydroxybutanoyl-CoA:NAD+ oxidoreductase (rxn01451_c0), EC 1.1.1.211, 1.1.1.35
   NAD + (S)-3-Hydroxybutyryl-CoA <=> NADH + H+ + Acetoacetyl-CoA  (cytosol)
   Genes: PSEEN_RS23970 and fadB [PSEEN_RS17185]

2. Acetyl-CoA:acetyl-CoA C-acetyltransferase (rxn00178_c0), EC 2.3.1.9
   2 Acetyl-CoA <=> CoA + Acetoacetyl-CoA  (cytosol)
   Genes: (PSEEN_RS11810 and PSEEN_RS16405 and PSEEN_RS14775 and fadA [PSEEN_RS17180] and PSEEN_RS03100 and PSEEN_RS21450) or (PSEEN_RS16405 and PSEEN_RS14775 and fadA [PSEEN_RS17180] and PSEEN_RS03100 and PSEEN_RS21450)

3. acyl-CoA dehydrogenase (octanoyl-CoA) (rxn10011_c0)
   NADH + H+ + (2E)-Octenoyl-CoA => NAD + Octanoyl-CoA  (cytosol)
   Genes: PSEEN_RS22005

4. acyl-CoA dehydrogenase (tetradecanoyl-CoA) (rxn10014_c0)
   NADH + H+ + (2E)-Tetradecenoyl-CoA => NAD + Myristoyl-CoA  (cytosol)
   Genes: PSEEN_RS22005

5. (S)-3-Hydroxybutanoyl-CoA 3-epimerase (rxn02345_c0), EC 5.1.2.3
   (S)-3-Hydroxybutyryl-CoA <=> (R)-3-Hydroxybutanoyl-CoA  (cytosol)
   Genes: fadB [PSEEN_RS17185]

6. (S)-3-Hydroxybutanoyl-CoA hydro-lyase (rxn02167_c0), EC 4.2.1.-, 4.2.1.17, 4.2.1.55
   (S)-3-Hydroxybutyryl-CoA <=> H2O + Crotonyl-CoA  (cytosol)
   Genes: PSEEN_RS19955 and fadB [PSEEN_RS17185] and PSEEN_RS11895

7. Butanoyl-CoA:oxygen 2-oxidoreductase (rxn00872_c0), EC 1.3.3.6, 1.3.8.1, 1.3.99.-
   Crotonyl-CoA + FADH2 => FAD + H+ + Butyryl-CoA  (cytosol)
   Genes: PSEEN_RS15650